EMBL GEMs Altererythrobacter dongtanensis KCTC 22672: Transport, Outer Membrane
Organism: Altererythrobacter dongtanensis KCTC 22672
18 reactions and 6 genes.
The model file names no subsystems; reactions are grouped by the subsystem or pathway that their identifiers have in BiGG, VMH, KEGG or MetaCyc, so a group may be only a fragment of its pathway.

1. 3-methylbutanoic acid transport via diffusion (extracellular to periplasm)
   3-Methylbutanoic acid [extracellular space] <=> 3-Methylbutanoic acid [periplasm]
   Genes: WP_067676210.1

2. 4-hydroxybenzaldehyde transport via diffusion (extracellular to periplasm)
   4-Hydroxybenzaldehyde [extracellular space] <=> 4-Hydroxybenzaldehyde [periplasm]
   Genes: WP_067676210.1

3. 4-Hydroxybenzoate transport (extracellular)
   4-Hydroxybenzoate [extracellular space] <=> 4-Hydroxybenzoate [periplasm]
   Genes: WP_067676210.1

4. Benzaldehyde transport via diffusion (Extra-organism to periplasm)
   Benzaldehyde [periplasm] <=> Benzaldehyde [extracellular space]
   Genes: WP_067676210.1

5. Benzoate transport via diffusion (extracellular to periplasm)
   Benzoate [extracellular space] <=> Benzoate [periplasm]
   Genes: WP_067676210.1

6. Catechol transport via diffusion  extracellular to periplasm
   Catechol [extracellular space] <=> Catechol [periplasm]

7. Deoxyadenosine transport via diffusion (extracellular to periplasm)
   Deoxyadenosine [extracellular space] <=> Deoxyadenosine [periplasm]

8. Deoxycytidine transport via diffusion (extracellular to periplasm)
   Deoxycytidine [extracellular space] <=> Deoxycytidine [periplasm]

9. Fe-enterobactin transport via ton system (extracellular)
   Fe-enterobactin [extracellular space] + H+ [periplasm] => H+ [cytosol] + Fe-enterobactin [periplasm]
   Genes: WP_067678444.1 and WP_067678481.1 and WP_067678484.1 and WP_084001862.1

10. Guanine transport via diffusion (extracellular to periplasm)
   Guanine [extracellular space] <=> Guanine [periplasm]
   Genes: WP_067676210.1

11. 4-hydroxyphenylacetate transport via diffusion (extracellular to periplasm)
   4-Hydroxyphenylacetate [extracellular space] <=> 4-Hydroxyphenylacetate [periplasm]
   Genes: WP_084001590.1

12. Isobutyrate transport via diffusion (extracellular to periplasm)
   Isobutyrate [extracellular space] <=> Isobutyrate [periplasm]
   Genes: WP_067676210.1

13. Inosine transport via diffusion (extracellular to periplasm)
   Inosine [extracellular space] <=> Inosine [periplasm]

14. Oxalate:Formate antiporter (extracellular to periplasm)
   Oxalate [extracellular space] <=> Oxalate [periplasm]
   Genes: WP_067676210.1

15. Toluene  outer membrane porin transport
   Toluene [extracellular space] <=> Toluene [periplasm]
   Genes: WP_067676210.1

16. Uridine transport via diffusion (extracellular to periplasm)
   Uridine [extracellular space] <=> Uridine [periplasm]

17. Vanillin transport via diffusion  extracellular to periplasm
   Vanillin [extracellular space] <=> Vanillin [periplasm]

18. Vanillate transport via diffusion  extracellular to periplasm
   Vanillate [extracellular space] <=> Vanillate [periplasm]